Reactions with no subsystem in Cupriavidus pinatubonensis (strain JMP134 / LMG 1197) (part 1 of 8)
Subsystem of Path2Models BMID000000141901, a genome-scale metabolic model of Cupriavidus pinatubonensis (strain JMP134 / LMG 1197). It holds 972 reactions and 1063 genes.

1. R05062 (MNXR15891_i), EC 1.1.2.8, 1.1.99.8
   prop-2-ynal + pyrroloquinoline quinol(3-) <=> prop-2-yn-1-ol + pyrroloquinoline quinone  (intracellular)
   Genes: Reut_A1784 or Reut_B4160
   KEGG R05062

2. Cystathionine L-homocysteine-lyase (deaminating) (MNXR14767_i), EC 4.4.1.8
   H2O + cystathionine <=> homocysteine zwitterion + NH4(+) + pyruvate  (intracellular)
   Genes: Reut_A1355 or Reut_B3581
   KEGG R01285

3. MNXR20390_i, EC 2.1.2.10
   a [glycine-cleavage complex H protein] N6-aminomethyldihydrolipoyl-L-lysine + (6S)-5,6,7,8-tetrahydrofolate <=> a [glycine-cleavage complex H protein] N6-dihydrolipoyl-L-lysine + NH4(+) + (6R)-5,10-methylenetetrahydrofolate  (intracellular)
   Genes: MetaCyc_GIW3_4882_MONOMER or MetaCyc_GIW3_1449_MONOMER or MetaCyc_GIW3_4904_MONOMER or MetaCyc_GIW3_3394_MONOMER

4. MNXR23378_i, EC 1.8.1.4
   H(+) + NADH(2-) + a [glycine-cleavage complex H protein] N6-lipoyl-L-lysine <=> a [glycine-cleavage complex H protein] N6-dihydrolipoyl-L-lysine + NAD(+)  (intracellular)

5. 2-Propyn-1-al:NAD+ oxidoreductase (MNXR15207_i), EC 1.2.1.3
   H2O + prop-2-ynal + NAD(+) <=> 2 H(+) + NADH(2-) + propynoate  (intracellular)
   Genes: Reut_A1459 or Reut_A1478 or Reut_A1903 or Reut_A2614 or Reut_A3050 or Reut_B3678 or Reut_B3763 or Reut_B3858 or Reut_B4159 or Reut_B4750 or Reut_B5279 or Reut_B5877 or Reut_C5935
   KEGG R02940

6. pyruvate:NAD+ 2-oxidoreductase (CoA-acetylating) (MNXR4132_i), EC 1.2.1.-, 1.2.1.51, 1.2.4.1, 1.8.1.4, 2.3.1.12
   CoA + pyruvate + NAD(+) <=> NADH(2-) + CO(2) + acetyl-CoA(4-)  (intracellular)
   Genes: Reut_A1303 or Reut_A1304 or Reut_A1306 or Reut_A2045 or Reut_B4451 or Reut_B4683 or Reut_B4976 or Reut_B4977 or Reut_B4978 or Reut_B5550 or Reut_B5551 or Reut_B5552 or MetaCyc_GIW3_1316_MONOMER
   KEGG R00209

7. Acetyl-CoA:carbon-dioxide ligase (ADP-forming) (MNXR48676_i), EC 6.4.1.2
   acetyl-CoA(4-) + Carboxybiotin-carboxyl-carrier protein <=> malonyl-CoA(5-) + Holo-[carboxylase]  (intracellular)
   Genes: Reut_A1124 or Reut_A2303 or Reut_A2865 or Reut_A2866 or Reut_A2451
   KEGG R04386

8. biotin-carboxyl-carrier-protein:carbon-dioxide ligase (ADP-forming) (MNXR48675_i), EC 6.3.4.14
   ATP + bicarbonate + Holo-[carboxylase] <=> Carboxybiotin-carboxyl-carrier protein + ADP + phosphate  (intracellular)
   Genes: Reut_A2451 or Reut_A2866 or Reut_A1124 or Reut_A2303 or Reut_A2865
   KEGG R04385

9. Tetrahydrosarcinapterin + Acetyl-CoA <=> 5-Methyl-H4SPT + CoA + CO (R10219_i), EC 2.3.1.-
   5,6,7,8-tetrahydrosarcinapterin + acetyl-CoA(4-) <=> 5-methyltetrahydrosarcinapterin(4-) + CoA + carbon monoxide(1+)  (intracellular)
   Genes: Reut_A0423 or Reut_A0425 or Reut_A3074 or Reut_A3075 or Reut_B3595 or Reut_B3596 or Reut_B3790 or Reut_B3791
   KEGG R10219

10. MNXR61944_i, EC 2.3.1.86
   H(+) + NADH(2-) + acetyl-CoA(4-) + NADPH + malonyl-CoA <=> CoA + CO(2) + acyl-CoA + NADP(+) + NAD(+)  (intracellular)
   Genes: MetaCyc_GIW3_3583_MONOMER or MetaCyc_GIW3_3618_MONOMER or MetaCyc_GIW3_3634_MONOMER or MetaCyc_GIW3_3674_MONOMER or MetaCyc_GIW3_4231_MONOMER or MetaCyc_GIW3_4384_MONOMER or MetaCyc_GIW3_5661_MONOMER or MetaCyc_GIW3_829_MONOMER or MetaCyc_GIW3_1415_MONOMER or MetaCyc_GIW3_1484_MONOMER or MetaCyc_GIW3_1564_MONOMER or MetaCyc_GIW3_3042_MONOMER or MetaCyc_GIW3_3044_MONOMER or MetaCyc_GIW3_3110_MONOMER

11. MNXR22988_i, EC 6.2.1.3
   diphosphate(3-) + AMP + acyl-CoA <=> CoA + ATP + oleate  (intracellular)
   Genes: MetaCyc_GIW3_6566_MONOMER or MetaCyc_GIW3_4142_MONOMER

12. MNXR2010_i, EC 6.2.1.3
   diphosphate(3-) + AMP + oleoyl-CoA(4-) <=> CoA + ATP + oleate  (intracellular)
   Genes: MetaCyc_GIW3_6566_MONOMER or MetaCyc_GIW3_4142_MONOMER

13. MNXR58323_i, EC 1.14.19.-, 1.14.19.6
   2 H2O + linoleate + an oxidized electron acceptor <=> AH2 + oleate + dioxygen  (intracellular)
   Genes: MetaCyc_GIW3_2470_MONOMER or MetaCyc_GIW3_2785_MONOMER

14. succinate:acceptor oxidoreductase (MNXR56677_i), EC 1.3.99.1
   AH2 + fumarate(2-) <=> succinate(2-) + an oxidized electron acceptor  (intracellular)
   Genes: Reut_A2322 or Reut_A2323 or Reut_A2324 or Reut_A2325 or MetaCyc_GIW3_5979_MONOMER or MetaCyc_GIW3_5876_MONOMER or MetaCyc_GIW3_1560_MONOMER
   KEGG R00412

15. MNXR57578_i, EC 4.1.99.19
   2 H(+) + 2-iminoacetate + 5'-deoxyadenosine + L-methionine zwitterion + 4-methylphenol + an oxidized electron acceptor <=> S-adenosyl-L-methionine + AH2 + L-tyrosine zwitterion  (intracellular)

16. MNXR63289_i
   H(+) + 2-acetyllactate + an oxidized electron acceptor <=> CO(2) + butane-2,3-dione + AH2  (intracellular)

17. MNXR62255_i
   2 H(+) + ascorbate + an oxidized electron acceptor <=> AH2 + Ascorbate radical  (intracellular)

18. Isoquinoline:acceptor 1-oxidoreductase (hydroxylating) (MNXR56450_i), EC 1.3.99.16
   H2O + isoquinoline + an oxidized electron acceptor <=> AH2 + isoquinolin-1(2H)-one  (intracellular)
   Genes: MetaCyc_GIW3_2553_MONOMER
   KEGG R05151

19. ammonia monooxygenase (MNXR61178_i), EC 1.14.99.39
   H2O + hydroxylamine + an oxidized electron acceptor <=> NH4(+) + AH2 + dioxygen  (intracellular)
   Genes: MetaCyc_GIW3_3498_MONOMER
   KEGG R09519

20. (R)-2-hydroxy-acid:acceptor 2-oxidoreductase (MNXR56597_i), EC 1.1.99.6
   pyruvate + AH2 <=> (R)-lactate + an oxidized electron acceptor  (intracellular)
   Genes: MetaCyc_GIW3_5984_MONOMER or MetaCyc_GIW3_5988_MONOMER or MetaCyc_GIW3_3599_MONOMER or MetaCyc_GIW3_4691_MONOMER or MetaCyc_GIW3_4716_MONOMER or MetaCyc_GIW3_640_MONOMER or MetaCyc_GIW3_1781_MONOMER or MetaCyc_GIW3_3487_MONOMER
   KEGG R00297

21. MNXR63540_i, EC 1.2.99.3
   2 H2O + crocetin dialdehyde + an oxidized electron acceptor <=> 4 H(+) + AH2 + crocetin  (intracellular)
   Genes: MetaCyc_GIW3_4150_MONOMER or MetaCyc_GIW3_5921_MONOMER

22. MNXR63485_i, EC 1.97.1.3
   AH2 + poly(sulfide) macromolecule <=> poly(sulfide) macromolecule + hydrogen sulfide + an oxidized electron acceptor  (intracellular)
   Genes: MetaCyc_GIW3_4505_MONOMER or MetaCyc_GIW3_3325_MONOMER

23. MNXR37787_i
   H(+) + poly(sulfide) macromolecule <=> elemental sulfur + hydrogen sulfide  (intracellular)

24. MNXR24790_i
   elemental sulfur + glutathione <=> S-sulfanylglutathionate(1-)  (intracellular)

25. MNXR23095_i
   glutathione + intracellular S0 <=> S-sulfanylglutathionate(1-)  (intracellular)

26. MNXR37333_i
   2 H(+) + 2 S-sulfanylglutathionate(1-) <=> bisorganyltrisulfane + hydrogen sulfide  (intracellular)

27. MNXR63457_i, EC 1.8.2.3
   2 H(+) + 2 a reduced c-type cytochrome + elemental sulfur <=> 2 ferricytochrome c + hydrogen sulfide  (intracellular)
   Genes: MetaCyc_GIW3_3325_MONOMER

28. MNXR61449_i, EC 1.10.2.2
   2 a reduced c-type cytochrome + L-glutamine residue <=> an ubiquinol + 2 ferricytochrome c  (intracellular)
   Genes: MetaCyc_GIW3_3147_MONOMER

29. MNXR63906_i, EC 1.10.3.-
   4 H(+) + 2 H2O + 2 L-glutamine residue <=> 4 H(+) + 2 an ubiquinol + dioxygen  (intracellular)
   Genes: MetaCyc_GIW3_4176_MONOMER or MetaCyc_GIW3_4177_MONOMER or MetaCyc_GIW3_4360_MONOMER or MetaCyc_GIW3_4361_MONOMER

30. MNXR62587_i, EC 1.10.3.10, 1.10.3.11
   5 H(+) + 2 H2O + 2 L-glutamine residue <=> 5 H(+) + 2 an ubiquinol + dioxygen  (intracellular)
   Genes: MetaCyc_GIW3_4176_MONOMER or MetaCyc_GIW3_4177_MONOMER or MetaCyc_GIW3_4360_MONOMER or MetaCyc_GIW3_4361_MONOMER

31. MNXR64189_i, EC 1.3.5.1
   succinate(2-) + L-glutamine residue <=> an ubiquinol + fumarate(2-)  (intracellular)
   Genes: MetaCyc_GIW3_5876_MONOMER or MetaCyc_GIW3_1560_MONOMER or MetaCyc_GIW3_2361_MONOMER or MetaCyc_GIW3_2362_MONOMER or MetaCyc_GIW3_2363_MONOMER or MetaCyc_GIW3_2364_MONOMER

32. MNXR63948_i, EC 1.3.5.2, 1.3.99.11
   (S)-dihydroorotate + L-glutamine residue <=> an ubiquinol + orotate  (intracellular)
   Genes: MetaCyc_GIW3_1330_MONOMER

33. MNXR62394_i, EC 1.2.5.1
   H2O + pyruvate + L-glutamine residue <=> CO(2) + an ubiquinol + acetate  (intracellular)
   Genes: MetaCyc_GIW3_1316_MONOMER

34. MNXR21696_i, EC 2.1.1.64
   H(+) + an ubiquinol + S-adenosyl-L-homocysteine <=> S-adenosyl-L-methionine + a demethylated ubiquinol  (intracellular)
   Genes: MetaCyc_GIW3_2624_MONOMER

35. RXN-13826
   precorrin-7: C44H52N4O14 + S-adenosyl-L-methionine <=> precorrin-8X(7-) + S-adenosyl-L-homocysteine + 2 H(+)  (intracellular)

36. RXN-13824
   precorrin-6B + S-adenosyl-L-methionine <=> precorrin-7: C44H52N4O14 + S-adenosyl-L-homocysteine + CO(2) + 3 H(+)  (intracellular)

37. MNXR32316_i, EC 2.1.1.152
   H(+) + S-adenosyl-L-homocysteine + acetate + precorrin-6A <=> precorrin-5(8-) + S-adenosyl-L-methionine + H2O  (intracellular)

38. MNXR36765_i, EC 2.1.1.131
   2 H(+) + precorrin-4(8-) + S-adenosyl-L-homocysteine <=> S-adenosyl-L-methionine + precorrin-3B  (intracellular)

39. MNXR37261_i, EC 1.14.13.83
   H2O + NAD(+) + precorrin-3B <=> H(+) + NADH(2-) + precorrin-3A(7-) + dioxygen  (intracellular)

40. 2-Oxoglutarate dehydrogenase complex (MNXR595_i), EC 1.2.1.52, 1.2.4.2, 1.8.1.4, 2.3.1.61
   CoA + 2-oxoglutarate + NAD(+) <=> NADH(2-) + CO(2) + succinyl-CoA(5-)  (intracellular)
   Genes: Reut_A1306 or Reut_A2045 or Reut_A2046 or Reut_A2047 or Reut_B4451 or Reut_B4481
   KEGG R08549

41. 2-oxoglutarate:[dihydrolipoyllysine-residue succinyltransferase]-lipoyllysine 2-oxidoreductase (decarboxylating, acceptor-succinylating) (MNXR48458_i), EC 1.2.4.2
   2 H(+) + 2-oxoglutarate + Enzyme N6-(lipoyl)lysine <=> CO(2) + [Dihydrolipoyllysine-residue succinyltransferase] S-succinyldihydrolipoyllysine  (intracellular)
   Genes: Reut_A1306 or Reut_A2045 or Reut_A2046 or Reut_A2047 or Reut_B4451 or Reut_B4481
   KEGG R01700

42. R09094 (MNXR55423_i)
   H(+) + formate <=> CO(2) + H2  (intracellular)
   Genes: Reut_A0617 or Reut_A0619 or Reut_A0621 or Reut_A0682 or Reut_A0683 or Reut_A0685 or Reut_B4651
   KEGG R09094

43. RXN-13158.c (MNXR5662_i), EC 1.1.1.85
   NAD(+) + (2R,3S)-3-isopropylmalate(2-) <=> NADH(2-) + CO(2) + 4-methyl-2-oxopentanoate  (intracellular)
   Genes: Reut_A2311 or MetaCyc_GIW3_2350_MONOMER
   KEGG R10052

44. MNXR61998_i, EC 1.2.4.4
   H(+) + 4-methyl-2-oxopentanoate + an [apo BCAA dehydrogenase E2 protein] N6-lipoyl-L-lysine <=> a [apo BCAA dehydrogenase E2 protein] N6-S-[3-methylbutanoyl]dihydrolipoyl-L-lysine + CO(2)  (intracellular)

45. MNXR61993_i, EC 2.3.1.168
   a [apo BCAA dehydrogenase E2 protein] N6-S-[3-methylbutanoyl]dihydrolipoyl-L-lysine + CoA <=> an [apo BCAA dehydrogenase E2 protein] N6-dihydrolipoyl-L-lysine + isovaleryl-CoA  (intracellular)

46. MNXR19382_i, EC 2.3.1.168
   isobutyryl-CoA + an [apo BCAA dehydrogenase E2 protein] N6-dihydrolipoyl-L-lysine <=> an [apo BCAA dehydrogenase E2 protein] N6-S-[2-methylpropanoyl]dihydrolipoyl-L-lysine + CoA  (intracellular)

47. MNXR61463_i, EC 1.2.4.4
   H(+) + 3-methyl-2-oxobutanoate + an [apo BCAA dehydrogenase E2 protein] N6-lipoyl-L-lysine <=> an [apo BCAA dehydrogenase E2 protein] N6-S-[2-methylpropanoyl]dihydrolipoyl-L-lysine + CO(2)  (intracellular)

48. MNXR20389_i, EC 1.4.4.2
   glycine + a [glycine-cleavage complex H protein] N6-lipoyl-L-lysine <=> a [glycine-cleavage complex H protein] N6-aminomethyldihydrolipoyl-L-lysine + CO(2)  (intracellular)
   Genes: MetaCyc_GIW3_3396_MONOMER

49. N-carbamoyl-L-amino acid amidohydrolase (MNXR16285_i), EC 3.5.1.87
   CO(2) + NH4(+) + an L-amino acid <=> N-carbamoyl-L-amino acid + H2O  (intracellular)
   Genes: MetaCyc_GIW3_4610_MONOMER or MetaCyc_GIW3_1384_MONOMER or MetaCyc_GIW3_3342_MONOMER
   KEGG R05782

50. 4-(phosphonooxy)threonine:NAD oxidoreductase (MNXR16307_i), EC 1.1.1.262
   NADH(2-) + 3-ammonio-2-oxopropyl phosphate(1-) + CO(2) <=> 4-(phosphonooxy)-L-threonine + NAD(+)  (intracellular)
   Genes: MetaCyc_GIW3_502_MONOMER
   KEGG R05837

51. L-Histidinol:NAD+ oxidoreductase (MNXR2968_i), EC 1.1.1.23
   3 H(+) + 2 NADH(2-) + L-histidine zwitterion <=> L-histidinol(1+) + H2O + 2 NAD(+)  (intracellular)
   Genes: Reut_A3111 or MetaCyc_GIW3_3165_MONOMER or MetaCyc_GIW3_6178_MONOMER
   KEGG R01158

52. MNXR23444_i, EC 1.14.99.40
   H(+) + NADH(2-) + FMNH2 + dioxygen <=> 5,6-dimethylbenzimidazole + D-erythrose 4-phosphate(2-) + unknown + NAD(+)  (intracellular)

53. fluoroacetaldehyde:NAD+ oxidoreductase (MNXR8037_i), EC 1.2.1.69
   H2O + fluoroacetaldehyde + NAD(+) <=> 2 H(+) + NADH(2-) + fluoroacetate  (intracellular)
   KEGG R07156

54. MNXR22349_i
   NADH(2-) + H2O <=> (6R)-6beta-hydroxy-1,4,5,6-tetrahydronicotinamide adenine dinucleotide  (intracellular)

55. MNXR22348_i
   NADH(2-) + H2O <=> (6S)-6beta-hydroxy-1,4,5,6-tetrahydronicotinamide adenine dinucleotide  (intracellular)

56. MNXR63156_i, EC 1.2.1.10
   H(+) + NADH(2-) + isobutyryl-CoA <=> CoA + isobutyraldehyde + NAD(+)  (intracellular)
   Genes: MetaCyc_GIW3_5910_MONOMER

57. MNXR62107_i, EC 1.8.1.-
   H2O + NAD(+) + a primary alcohol <=> H(+) + NADH(2-) + alkyl hydroperoxide  (intracellular)
   Genes: MetaCyc_GIW3_6199_MONOMER or MetaCyc_GIW3_6219_MONOMER or MetaCyc_GIW3_5545_MONOMER or MetaCyc_GIW3_1199_MONOMER or MetaCyc_GIW3_1379_MONOMER or MetaCyc_GIW3_1826_MONOMER or MetaCyc_GIW3_2017_MONOMER or MetaCyc_GIW3_2576_MONOMER or MetaCyc_GIW3_3021_MONOMER or MetaCyc_GIW3_3339_MONOMER

58. RXN-13854
   NH4(+) + 2 H2O + 3 NAD(+) <=> nitrite + 3 NADH(2-) + 4 H(+)  (intracellular)
   Genes: MetaCyc_GIW3_4014_MONOMER

59. MNXR61624_i, EC 1.2.1.-
   CoA + 4-methyl-2-oxopentanoate + NAD(+) <=> NADH(2-) + CO(2) + isovaleryl-CoA  (intracellular)
   Genes: MetaCyc_GIW3_5054_MONOMER

60. MNXR63858_i, EC 1.3.8.4
   an oxidized electron-transfer flavoprotein + isovaleryl-CoA <=> a reduced electron-transfer flavoprotein + 3-methylcrotonyl-CoA  (intracellular)
   Genes: MetaCyc_GIW3_135_MONOMER or MetaCyc_GIW3_1483_MONOMER

61. MNXR62076_i, EC 1.3.8.-
   an oxidized electron-transfer flavoprotein + propanoyl-CoA <=> a reduced electron-transfer flavoprotein + acryloyl-CoA(4-)  (intracellular)

62. MNXR20180_i, EC 1.3.8.1
   crotonoyl-CoA(4-) + a reduced electron-transfer flavoprotein <=> an oxidized electron-transfer flavoprotein + butanoyl-CoA  (intracellular)
   Genes: MetaCyc_GIW3_6511_MONOMER or MetaCyc_GIW3_3899_MONOMER or MetaCyc_GIW3_3956_MONOMER or MetaCyc_GIW3_4226_MONOMER or MetaCyc_GIW3_4333_MONOMER

63. MNXR63112_i, EC 1.3.8.7
   an oxidized electron-transfer flavoprotein + decanoyl-CoA <=> a reduced electron-transfer flavoprotein + trans-dec-2-enoyl-CoA  (intracellular)
   Genes: MetaCyc_GIW3_6152_MONOMER or MetaCyc_GIW3_6384_MONOMER or MetaCyc_GIW3_6452_MONOMER or MetaCyc_GIW3_6454_MONOMER or MetaCyc_GIW3_3569_MONOMER or MetaCyc_GIW3_3584_MONOMER or MetaCyc_GIW3_3603_MONOMER or MetaCyc_GIW3_3604_MONOMER or MetaCyc_GIW3_3611_MONOMER or MetaCyc_GIW3_3621_MONOMER or MetaCyc_GIW3_3625_MONOMER or MetaCyc_GIW3_3626_MONOMER or MetaCyc_GIW3_3672_MONOMER or MetaCyc_GIW3_3673_MONOMER or MetaCyc_GIW3_3783_MONOMER or MetaCyc_GIW3_3784_MONOMER or MetaCyc_GIW3_3909_MONOMER or MetaCyc_GIW3_3910_MONOMER or MetaCyc_GIW3_3931_MONOMER or MetaCyc_GIW3_3944_MONOMER or MetaCyc_GIW3_3991_MONOMER or MetaCyc_GIW3_4230_MONOMER or MetaCyc_GIW3_4242_MONOMER or MetaCyc_GIW3_4538_MONOMER or MetaCyc_GIW3_4595_MONOMER or MetaCyc_GIW3_4634_MONOMER or MetaCyc_GIW3_4635_MONOMER or MetaCyc_GIW3_4638_MONOMER or MetaCyc_GIW3_4639_MONOMER or MetaCyc_GIW3_4704_MONOMER or MetaCyc_GIW3_4829_MONOMER or MetaCyc_GIW3_4865_MONOMER or MetaCyc_GIW3_4866_MONOMER or MetaCyc_GIW3_5014_MONOMER or MetaCyc_GIW3_5123_MONOMER or MetaCyc_GIW3_5283_MONOMER or MetaCyc_GIW3_5362_MONOMER or MetaCyc_GIW3_5365_MONOMER or MetaCyc_GIW3_5385_MONOMER or MetaCyc_GIW3_5396_MONOMER or MetaCyc_GIW3_5438_MONOMER or MetaCyc_GIW3_5514_MONOMER or MetaCyc_GIW3_140_MONOMER or MetaCyc_GIW3_204_MONOMER or MetaCyc_GIW3_448_MONOMER or MetaCyc_GIW3_811_MONOMER or MetaCyc_GIW3_986_MONOMER or MetaCyc_GIW3_987_MONOMER or MetaCyc_GIW3_1010_MONOMER or MetaCyc_GIW3_1425_MONOMER or MetaCyc_GIW3_1580_MONOMER or MetaCyc_GIW3_1581_MONOMER or MetaCyc_GIW3_1585_MONOMER or MetaCyc_GIW3_1586_MONOMER or MetaCyc_GIW3_1855_MONOMER or MetaCyc_GIW3_2170_MONOMER or MetaCyc_GIW3_2213_MONOMER or MetaCyc_GIW3_2592_MONOMER

64. MNXR62459_i, EC 1.3.8.7
   an oxidized electron-transfer flavoprotein + a medium-chain 2,3,4-saturated fatty acyl CoA <=> a reduced electron-transfer flavoprotein + a medium-chain trans-2,3-dehydroacyl-CoA  (intracellular)
   Genes: MetaCyc_GIW3_6152_MONOMER or MetaCyc_GIW3_6384_MONOMER or MetaCyc_GIW3_6452_MONOMER or MetaCyc_GIW3_6454_MONOMER or MetaCyc_GIW3_3569_MONOMER or MetaCyc_GIW3_3584_MONOMER or MetaCyc_GIW3_3603_MONOMER or MetaCyc_GIW3_3604_MONOMER or MetaCyc_GIW3_3611_MONOMER or MetaCyc_GIW3_3621_MONOMER or MetaCyc_GIW3_3625_MONOMER or MetaCyc_GIW3_3626_MONOMER or MetaCyc_GIW3_3672_MONOMER or MetaCyc_GIW3_3673_MONOMER or MetaCyc_GIW3_3783_MONOMER or MetaCyc_GIW3_3784_MONOMER or MetaCyc_GIW3_3909_MONOMER or MetaCyc_GIW3_3910_MONOMER or MetaCyc_GIW3_3931_MONOMER or MetaCyc_GIW3_3944_MONOMER or MetaCyc_GIW3_3991_MONOMER or MetaCyc_GIW3_4230_MONOMER or MetaCyc_GIW3_4242_MONOMER or MetaCyc_GIW3_4538_MONOMER or MetaCyc_GIW3_4595_MONOMER or MetaCyc_GIW3_4634_MONOMER or MetaCyc_GIW3_4635_MONOMER or MetaCyc_GIW3_4638_MONOMER or MetaCyc_GIW3_4639_MONOMER or MetaCyc_GIW3_4704_MONOMER or MetaCyc_GIW3_4829_MONOMER or MetaCyc_GIW3_4865_MONOMER or MetaCyc_GIW3_4866_MONOMER or MetaCyc_GIW3_5014_MONOMER or MetaCyc_GIW3_5123_MONOMER or MetaCyc_GIW3_5283_MONOMER or MetaCyc_GIW3_5362_MONOMER or MetaCyc_GIW3_5365_MONOMER or MetaCyc_GIW3_5385_MONOMER or MetaCyc_GIW3_5396_MONOMER or MetaCyc_GIW3_5438_MONOMER or MetaCyc_GIW3_5514_MONOMER or MetaCyc_GIW3_140_MONOMER or MetaCyc_GIW3_204_MONOMER or MetaCyc_GIW3_448_MONOMER or MetaCyc_GIW3_811_MONOMER or MetaCyc_GIW3_986_MONOMER or MetaCyc_GIW3_987_MONOMER or MetaCyc_GIW3_1010_MONOMER or MetaCyc_GIW3_1425_MONOMER or MetaCyc_GIW3_1580_MONOMER or MetaCyc_GIW3_1581_MONOMER or MetaCyc_GIW3_1585_MONOMER or MetaCyc_GIW3_1586_MONOMER or MetaCyc_GIW3_1855_MONOMER or MetaCyc_GIW3_2170_MONOMER or MetaCyc_GIW3_2213_MONOMER or MetaCyc_GIW3_2592_MONOMER

65. MNXR61857_i, EC 1.3.8.-
   an oxidized electron-transfer flavoprotein + a 2,3,4-saturated fatty acyl CoA <=> a reduced electron-transfer flavoprotein + a trans-2-enoyl-CoA  (intracellular)
   Genes: MetaCyc_GIW3_6152_MONOMER or MetaCyc_GIW3_6384_MONOMER or MetaCyc_GIW3_6452_MONOMER or MetaCyc_GIW3_6454_MONOMER or MetaCyc_GIW3_3569_MONOMER or MetaCyc_GIW3_3584_MONOMER or MetaCyc_GIW3_3603_MONOMER or MetaCyc_GIW3_3604_MONOMER or MetaCyc_GIW3_3611_MONOMER or MetaCyc_GIW3_3621_MONOMER or MetaCyc_GIW3_3625_MONOMER or MetaCyc_GIW3_3626_MONOMER or MetaCyc_GIW3_3672_MONOMER or MetaCyc_GIW3_3673_MONOMER or MetaCyc_GIW3_3783_MONOMER or MetaCyc_GIW3_3784_MONOMER or MetaCyc_GIW3_3909_MONOMER or MetaCyc_GIW3_3910_MONOMER or MetaCyc_GIW3_3931_MONOMER or MetaCyc_GIW3_3944_MONOMER or MetaCyc_GIW3_3991_MONOMER or MetaCyc_GIW3_4230_MONOMER or MetaCyc_GIW3_4242_MONOMER or MetaCyc_GIW3_4538_MONOMER or MetaCyc_GIW3_4595_MONOMER or MetaCyc_GIW3_4634_MONOMER or MetaCyc_GIW3_4635_MONOMER or MetaCyc_GIW3_4638_MONOMER or MetaCyc_GIW3_4639_MONOMER or MetaCyc_GIW3_4704_MONOMER or MetaCyc_GIW3_4829_MONOMER or MetaCyc_GIW3_4865_MONOMER or MetaCyc_GIW3_4866_MONOMER or MetaCyc_GIW3_5014_MONOMER or MetaCyc_GIW3_5123_MONOMER or MetaCyc_GIW3_5283_MONOMER or MetaCyc_GIW3_5362_MONOMER or MetaCyc_GIW3_5365_MONOMER or MetaCyc_GIW3_5385_MONOMER or MetaCyc_GIW3_5396_MONOMER or MetaCyc_GIW3_5438_MONOMER or MetaCyc_GIW3_5514_MONOMER or MetaCyc_GIW3_140_MONOMER or MetaCyc_GIW3_204_MONOMER or MetaCyc_GIW3_448_MONOMER or MetaCyc_GIW3_811_MONOMER or MetaCyc_GIW3_986_MONOMER or MetaCyc_GIW3_987_MONOMER or MetaCyc_GIW3_1010_MONOMER or MetaCyc_GIW3_1425_MONOMER or MetaCyc_GIW3_1580_MONOMER or MetaCyc_GIW3_1581_MONOMER or MetaCyc_GIW3_1585_MONOMER or MetaCyc_GIW3_1586_MONOMER or MetaCyc_GIW3_1855_MONOMER or MetaCyc_GIW3_2170_MONOMER or MetaCyc_GIW3_2213_MONOMER or MetaCyc_GIW3_2592_MONOMER

66. MNXR36760_i, EC 1.3.8.5
   an oxidized electron-transfer flavoprotein + 2-methylbutanoyl-CoA <=> a reduced electron-transfer flavoprotein + 2-methylbut-2-enoyl-CoA  (intracellular)

67. MNXR61470_i, EC 1.5.5.1
   a reduced electron-transfer flavoprotein + L-glutamine residue <=> an ubiquinol + an oxidized electron-transfer flavoprotein  (intracellular)
   Genes: MetaCyc_GIW3_1271_MONOMER

68. MNXR63907_i, EC 1.10.3.10
   8 H(+) + 2 H2O + 2 L-glutamine residue <=> 8 H(+) + 2 an ubiquinol + dioxygen  (intracellular)
   Genes: MetaCyc_GIW3_4652_MONOMER or MetaCyc_GIW3_4653_MONOMER or MetaCyc_GIW3_4655_MONOMER or MetaCyc_GIW3_4966_MONOMER or MetaCyc_GIW3_990_MONOMER

69. MNXR61961_i, EC 1.1.5.2
   beta-D-glucose + L-glutamine residue <=> an ubiquinol + D-glucono-1,5-lactone  (intracellular)

70. MNXR63900_i, EC 1.1.5.3
   L-glutamine residue + sn-glycerol 3-phosphate(2-) <=> an ubiquinol + glycerone phosphate  (intracellular)
   Genes: MetaCyc_GIW3_2247_MONOMER

71. MNXR62045_i, EC 1.6.5.3
   5 H(+) + NADH(2-) + L-glutamine residue <=> 4 H(+) + an ubiquinol + NAD(+)  (intracellular)
   Genes: MetaCyc_GIW3_621_MONOMER or MetaCyc_GIW3_969_MONOMER or MetaCyc_GIW3_970_MONOMER or MetaCyc_GIW3_971_MONOMER or MetaCyc_GIW3_972_MONOMER or MetaCyc_GIW3_973_MONOMER or MetaCyc_GIW3_975_MONOMER or MetaCyc_GIW3_976_MONOMER or MetaCyc_GIW3_977_MONOMER or MetaCyc_GIW3_978_MONOMER or MetaCyc_GIW3_979_MONOMER or MetaCyc_GIW3_981_MONOMER or MetaCyc_GIW3_982_MONOMER

72. MNXR63940_i, EC 1.7.99.4
   nitrite + H2O + L-glutamine residue <=> an ubiquinol + nitrate  (intracellular)
   Genes: MetaCyc_GIW3_4837_MONOMER or MetaCyc_GIW3_4839_MONOMER or MetaCyc_GIW3_5079_MONOMER or MetaCyc_GIW3_5080_MONOMER or MetaCyc_GIW3_5082_MONOMER

73. MNXR62049_i, EC 1.9.6.1
   nitrite + ferricytochrome <=> nitrate + ferrocytochrome  (intracellular)
   Genes: MetaCyc_GIW3_4837_MONOMER or MetaCyc_GIW3_4839_MONOMER or MetaCyc_GIW3_5079_MONOMER or MetaCyc_GIW3_5080_MONOMER or MetaCyc_GIW3_5082_MONOMER

74. MNXR52426_i, EC 1.7.5.1
   2 H(+) + nitrite + H2O + a menaquinone <=> 2 H(+) + nitrate + a menaquinol  (intracellular)
   Genes: MetaCyc_GIW3_4837_MONOMER or MetaCyc_GIW3_4839_MONOMER or MetaCyc_GIW3_5079_MONOMER or MetaCyc_GIW3_5080_MONOMER or MetaCyc_GIW3_5082_MONOMER

75. MNXR63934_i, EC 1.3.5.3
   protoporphyrinogen(2-) + 3 a menaquinone <=> 3 a menaquinol + Protoporphyrin  (intracellular)

76. MNXR52452_i, EC 1.1.5.4
   a menaquinol + oxaloacetate <=> a menaquinone + (S)-malate  (intracellular)

77. MNXR52112_i, EC 1.3.5.4
   succinate(2-) + a menaquinone <=> a menaquinol + fumarate(2-)  (intracellular)
   Genes: MetaCyc_GIW3_5979_MONOMER or MetaCyc_GIW3_5876_MONOMER or MetaCyc_GIW3_1560_MONOMER

78. MNXR62553_i, EC 1.7.5.2
   H2O + dinitrogen oxide + a menaquinone <=> 2 nitric oxide + a menaquinol  (intracellular)
   Genes: MetaCyc_GIW3_5132_MONOMER

79. MNXR62051_i, EC 1.7.2.1
   H2O + nitric oxide + ferricytochrome c <=> 2 H(+) + nitrite + a reduced c-type cytochrome  (intracellular)
   Genes: MetaCyc_GIW3_4014_MONOMER or MetaCyc_GIW3_5095_MONOMER

80. MNXR64192_i, EC 1.8.2.1
   H2O + 2 ferricytochrome c + HSO(3)(-) <=> 2 a reduced c-type cytochrome + sulfate  (intracellular)
   Genes: MetaCyc_GIW3_3135_MONOMER or MetaCyc_GIW3_3136_MONOMER

81. MNXR61915_i, EC 1.11.1.5
   2 H2O + 2 ferricytochrome c <=> 2 a reduced c-type cytochrome + hydrogen peroxide  (intracellular)
   Genes: MetaCyc_GIW3_2916_MONOMER

82. MNXR61471_i, EC 1.7.2.2
   7 H(+) + nitrite + 6 a reduced c-type cytochrome <=> NH4(+) + 2 H2O + 6 ferricytochrome c  (intracellular)
   Genes: MetaCyc_GIW3_4014_MONOMER

83. MNXR61920_i, EC 1.1.2.4
   2 H(+) + 2 a reduced c-type cytochrome + pyruvate <=> 2 ferricytochrome c + (R)-lactate  (intracellular)
   Genes: MetaCyc_GIW3_2837_MONOMER

84. MNXR61999_i, EC 1.1.2.3
   (S)-lactate + 2 ferricytochrome c <=> 2 a reduced c-type cytochrome + pyruvate  (intracellular)
   Genes: MetaCyc_GIW3_6445_MONOMER or MetaCyc_GIW3_5377_MONOMER or MetaCyc_GIW3_1678_MONOMER

85. MNXR63084_i
   a reduced c-type cytochrome + an oxidized cytochrome c554 <=> a reduced cytochrome c554 + ferricytochrome c  (intracellular)

86. MNXR61914_i, EC 1.9.3.1
   2 H2O + 4 ferricytochrome c <=> 4 a reduced c-type cytochrome + dioxygen  (intracellular)
   Genes: MetaCyc_GIW3_3706_MONOMER or MetaCyc_GIW3_3708_MONOMER or MetaCyc_GIW3_4329_MONOMER or MetaCyc_GIW3_4511_MONOMER or MetaCyc_GIW3_4513_MONOMER or MetaCyc_GIW3_4969_MONOMER or MetaCyc_GIW3_315_MONOMER or MetaCyc_GIW3_319_MONOMER or MetaCyc_GIW3_321_MONOMER or MetaCyc_GIW3_993_MONOMER or MetaCyc_GIW3_2060_MONOMER or MetaCyc_GIW3_2061_MONOMER or MetaCyc_GIW3_2062_MONOMER or MetaCyc_GIW3_2063_MONOMER or MetaCyc_GIW3_3707_MONOMER or MetaCyc_GIW3_4512_MONOMER or MetaCyc_GIW3_4654_MONOMER or MetaCyc_GIW3_4967_MONOMER or MetaCyc_GIW3_316_MONOMER or MetaCyc_GIW3_991_MONOMER

87. MNXR62050_i, EC 1.7.2.5
   H2O + 2 ferricytochrome c + dinitrogen oxide <=> 2 H(+) + 2 a reduced c-type cytochrome + 2 nitric oxide  (intracellular)
   Genes: MetaCyc_GIW3_5132_MONOMER

88. MNXR62554_i, EC 1.7.2.4
   H2O + 2 ferricytochrome c + dinitrogen <=> 2 H(+) + 2 a reduced c-type cytochrome + dinitrogen oxide  (intracellular)

89. MNXR63083_i, EC 1.7.2.-
   3 H(+) + a reduced c-type cytochrome + nitric oxide <=> ferricytochrome c + hydroxylamine  (intracellular)

90. MNXR61976_i, EC 1.7.2.-
   H2O + 2 ferricytochrome c + hydroxylamine <=> 5 H(+) + nitrite + 2 a reduced c-type cytochrome  (intracellular)

91. MNXR24220_i, EC 1.7.2.2
   7 H(+) + nitrite + 6 a reduced cytochrome c552 <=> 6 an oxidized cytochrome c552 + NH4(+) + 2 H2O  (intracellular)
   Genes: MetaCyc_GIW3_4014_MONOMER

92. MNXR63351_i
   2 H(+) + H2O + dioxygen + 4-Imidazolone-5-propanoate <=> NH4(+) + formate + 4-oxoglutaramate  (intracellular)

93. MNXR22864_i
   H2O + formyl-isoglutamine <=> formate + L-isoglutamine  (intracellular)

94. MNXR37353_i, EC 4.1.2.44
   H(+) + H2O + 2,3-dihydroxy-2,3-dihydrobenzoyl-CoA(4-) <=> formate + 3,4-dehydroadipyl-CoA semialdehyde  (intracellular)
   Genes: MetaCyc_GIW3_1339_MONOMER

95. MNXR62274_i, EC 1.2.1.77
   H2O + NADP(+) + 3,4-dehydroadipyl-CoA semialdehyde <=> 2 H(+) + NADPH + cis-3,4-dehydroadipyl-CoA  (intracellular)

96. MNXR63202_i
   2 H(+) + 2,3-didehydroadipoyl-CoA <=> cis-3,4-dehydroadipyl-CoA  (intracellular)

97. MNXR22038_i
   H(+) + a reduced hydrogenase 3 + CO(2) <=> an oxidized hydrogenase 3 + formate  (intracellular)
   Genes: MetaCyc_GIW3_4168_MONOMER or MetaCyc_GIW3_4727_MONOMER or MetaCyc_GIW3_623_MONOMER or MetaCyc_GIW3_691_MONOMER

98. MNXR62576_i
   2 H(+) + a reduced hydrogenase 3 <=> an oxidized hydrogenase 3 + H2  (intracellular)

99. hydrogen:(acceptor) oxidoreductase (MNXR57817_i), EC 1.12.1.2, 1.12.2.1, 1.12.99.6
   AH2 <=> an oxidized electron acceptor + H2  (intracellular)
   KEGG R07182

100. NADPH:acceptor oxidoreductase (MNXR56260_i), EC 1.6.99.1, 1.6.99.6
   H(+) + NADPH + an oxidized electron acceptor <=> AH2 + NADP(+)  (intracellular)
   Genes: MetaCyc_GIW3_6191_MONOMER or MetaCyc_GIW3_6373_MONOMER or MetaCyc_GIW3_2040_MONOMER or MetaCyc_GIW3_3277_MONOMER
   KEGG R00282

101. MNXR62687_i, EC 1.3.99.-
   3-oxo-24-ethyl-cholest-4,24-dien-26-oyl-CoA + AH2 <=> 3-oxo-24-ethyl-cholest-4-en-26-oyl-CoA + an oxidized electron acceptor  (intracellular)

102. MNXR22363_i, EC 6.2.1.-
   2 H(+) + 3-oxo-24-ethyl-cholest-4-en-26-oate + CoA + ATP <=> 3-oxo-24-ethyl-cholest-4-en-26-oyl-CoA + diphosphate(3-) + AMP  (intracellular)

103. squalene synthase (MNXR55919_i), EC 2.5.1.21
   H(+) + 2 Farnesyl diphosphate + NADPH <=> 2 diphosphate(3-) + squalene + NADP(+)  (intracellular)
   Genes: Reut_A3084 or MetaCyc_GIW3_5030_MONOMER or MetaCyc_GIW3_1385_MONOMER or MetaCyc_GIW3_3137_MONOMER
   KEGG R06223

104. RXN-14050
   1-pyrroline-3-hydroxy-5-carboxylate + NADP(+) + 2 H2O <=> NADPH + H(+) + 4-hydroxy-L-glutamate: C5H8NO5  (intracellular)
   Genes: MetaCyc_GIW3_3405_MONOMER

105. MNXR61445_i, EC 1.1.1.272
   H(+) + a 2-oxocarboxylate + NADPH <=> NADP(+) + a D-2-hydroxyacid  (intracellular)
   Genes: MetaCyc_GIW3_3600_MONOMER

106. MNXR63181_i, EC 1.1.1.272
   H(+) + 2-oxobutanoate + NADPH <=> 2-hydroxybutyrate + NADP(+)  (intracellular)